A KEGG organism pathway
Organism: Pocillopora damicornis (lace coral) (Eukaryotes > Animals > other Eumetazoa > Cnidarians)
Derived from the reference map by orthology, which does not show that the pathway is active here.

## Reaction sequence 1
1. L-Methionine => S-Adenosyl-L-methionine. Orthophosphate + Diphosphate + S-Adenosyl-L-methionine <=> ATP + L-Methionine + H2O (R00177, EC 2.5.1.6). Catalysed by S-adenosylmethionine synthetase: 113679880, 113666002.
2. S-Adenosyl-L-methionine => S-Adenosyl-L-homocysteine. S-Adenosyl-L-methionine + DNA cytosine <=> S-Adenosyl-L-homocysteine + 5-Methylcytosine in DNA (R04858, EC 2.1.1.37). Catalysed by DNA (cytosine-5)-methyltransferase 1: 113679953.
3. S-Adenosyl-L-homocysteine => L-Homocysteine. S-Adenosyl-L-homocysteine + H2O <=> Adenosine + L-Homocysteine (R00192, EC 3.13.2.1). Catalysed by adenosylhomocysteinase: 113677207, 113668871.
4. L-Serine + L-Homocysteine => L-Cystathionine. L-Serine + L-Homocysteine <=> L-Cystathionine + H2O (R01290, EC 4.2.1.22). Catalysed by cystathionine beta-synthase: 113672393.

## Reaction sequence 2 (genes listed for only part of it)
1. L-Methionine => S-Adenosyl-L-methionine. Reaction R00177 (113679880, 113666002), as in step 1 of reaction sequence 1.
2. S-Adenosyl-L-methionine => S-Adenosylmethioninamine. S-Adenosyl-L-methionine + H+ <=> S-Adenosylmethioninamine + CO2 (R00178, EC 4.1.1.50). Catalysed by S-adenosylmethionine decarboxylase: 113666494.
3. S-Adenosylmethioninamine => 5'-Methylthioadenosine. S-Adenosylmethioninamine + Putrescine <=> 5'-Methylthioadenosine + Spermidine (R01920, EC 2.5.1.16). Catalysed by spermidine synthase: 113678186.
4. 5'-Methylthioadenosine => 5-Methylthio-D-ribose. Reaction R01401. No gene is listed for this step.
5. 5-Methylthio-D-ribose => S-Methyl-5-thio-D-ribose 1-phosphate. Reaction R04143. No gene is listed for this step.
  Alternative to steps 4-5: 5'-Methylthioadenosine => S-Methyl-5-thio-D-ribose 1-phosphate. 5'-Methylthioadenosine + Orthophosphate <=> Adenine + S-Methyl-5-thio-D-ribose 1-phosphate (R01402, EC 2.4.2.28). Catalysed by 5'-methylthioadenosine phosphorylase: 113677132; purine-nucleoside/S-methyl-5'-thioadenosine phosphorylase / adenosine deaminase: 113681546.
6. S-Methyl-5-thio-D-ribose 1-phosphate <=> S-Methyl-5-thio-D-ribulose 1-phosphate (R04420, EC 5.3.1.23). Catalysed by methylthioribose-1-phosphate isomerase: 113666057.
7. S-Methyl-5-thio-D-ribulose 1-phosphate => 2,3-Diketo-5-methylthiopentyl-1-phosphate. S-Methyl-5-thio-D-ribulose 1-phosphate <=> 2,3-Diketo-5-methylthiopentyl-1-phosphate + H2O (R07392, EC 4.2.1.109). Catalysed by methylthioribulose-1-phosphate dehydratase: 113668252.
8. 2,3-Diketo-5-methylthiopentyl-1-phosphate => 2-Hydroxy-3-keto-5-methylthiopentenyl-1-phosphate. Reaction R07393. No gene is listed for this step.
9. 2-Hydroxy-3-keto-5-methylthiopentenyl-1-phosphate => 1,2-Dihydroxy-5-(methylthio)pent-1-en-3-one. Reaction R07394. No gene is listed for this step.
  Alternative to steps 8-9: 2,3-Diketo-5-methylthiopentyl-1-phosphate => 1,2-Dihydroxy-5-(methylthio)pent-1-en-3-one. 2,3-Diketo-5-methylthiopentyl-1-phosphate + H2O <=> 1,2-Dihydroxy-5-(methylthio)pent-1-en-3-one + Orthophosphate (R07395, EC 3.1.3.77). Catalysed by enolase-phosphatase E1: 113667145.
10. 1,2-Dihydroxy-5-(methylthio)pent-1-en-3-one => 4-Methylthio-2-oxobutanoic acid. Reaction R07364. No gene is listed for this step.
11. 4-Methylthio-2-oxobutanoic acid => L-Methionine. 4-Methylthio-2-oxobutanoic acid + L-Glutamate <=> L-Methionine + 2-Oxoglutarate (R07396, EC 2.6.1.5). Catalysed by tyrosine aminotransferase: 113668021.

## Further reactions
  L-Cystathionine => L-Homocysteine. L-Cystathionine + H2O <=> L-Homocysteine + Ammonia + Pyruvate (R01286, EC 4.4.1.13). Catalysed by kynurenine---oxoglutarate transaminase / cysteine-S-conjugate beta-lyase / glutamine---phenylpyruvate transaminase: 113686698.
  L-Homocysteine => L-Methionine. 5-Methyltetrahydrofolate + L-Homocysteine <=> Tetrahydrofolate + L-Methionine (R00946, EC 2.1.1.13). Catalysed by 5-methyltetrahydrofolate--homocysteine methyltransferase: 113664411.
  L-Cystathionine <=> L-Cysteine. L-Cystathionine + H2O <=> L-Cysteine + Ammonia + 2-Oxobutanoate (R01001, EC 4.4.1.1). Catalysed by cystathionine gamma-lyase: 113682601, 113682742.
  O-Acetyl-L-serine + Hydrogen sulfide => L-Cysteine. O-Acetyl-L-serine + Hydrogen sulfide <=> L-Cysteine + Acetate (R00897, EC 2.5.1.47). Catalysed by cysteine synthase: 113683622.
  S-Adenosyl-L-methionine => S-Adenosyl-L-homocysteine. S-Adenosyl-L-methionine + Glycine <=> S-Adenosyl-L-homocysteine + Sarcosine (R00367, EC 2.1.1.20). Catalysed by glycine N-methyltransferase: 113684111.
  S-Adenosylmethioninamine => 5'-Methylthioadenosine. S-Adenosylmethioninamine + Spermidine <=> 5'-Methylthioadenosine + Spermine (R02869, EC 2.5.1.22). Catalysed by spermine synthase: 113685811, 113671991.
  L-Homocysteine => L-Methionine. Betaine + L-Homocysteine <=> N,N-Dimethylglycine + L-Methionine (R02821, EC 2.1.1.5). Catalysed by betaine-homocysteine S-methyltransferase: 113673312, 113674473, 113672660, 113682319, 113686957.
  L-Homocysteine => L-Methionine. S-Methyl-L-methionine + L-Homocysteine <=> 2 L-Methionine (R11063, EC 2.1.1.10). Catalysed by homocysteine S-methyltransferase: 113686958, 113668767.
  2-Oxobutanoate <=> (S)-2-Aminobutanoate. (S)-2-Aminobutanoate + 2-Oxoglutarate <=> 2-Oxobutanoate + L-Glutamate (R10991, EC 2.6.1.42). Catalysed by branched-chain amino acid aminotransferase: 113675429.
  (S)-2-Aminobutanoate => gamma-L-Glutamyl-L-2-aminobutyrate. ATP + L-Glutamate + (S)-2-Aminobutanoate <=> ADP + Orthophosphate + gamma-L-Glutamyl-L-2-aminobutyrate (R10993, EC 6.3.2.2). Catalysed by glutamate---cysteine ligase catalytic subunit: 113673063; glutamate---cysteine ligase regulatory subunit: 113679363.
  gamma-L-Glutamyl-L-2-aminobutyrate => Ophthalmate. ATP + gamma-L-Glutamyl-L-2-aminobutyrate + Glycine <=> ADP + Orthophosphate + Ophthalmate (R10994, EC 6.3.2.3). Catalysed by glutathione synthase: 113685342, 113665686, 113674004.
  2-Oxobutanoate <=> (S)-2-Aminobutanoate. L-Alanine + 2-Oxobutanoate <=> Pyruvate + (S)-2-Aminobutanoate (R10992, EC 2.6.1.44). Catalysed by alanine-glyoxylate transaminase / (R)-3-amino-2-methylpropionate-pyruvate transaminase: 113666683.
  L-Cysteine <=> Pyruvate. L-Cysteine + H2O <=> Hydrogen sulfide + Pyruvate + Ammonia (R00782, EC 4.4.1.1, 4.4.1.13). Catalysed by kynurenine---oxoglutarate transaminase / cysteine-S-conjugate beta-lyase / glutamine---phenylpyruvate transaminase: 113686698; cystathionine gamma-lyase: 113682601, 113682742.
  L-Cysteine => 3-Sulfino-L-alanine. L-Cysteine + Oxygen <=> 3-Sulfino-L-alanine (R00893, EC 1.13.11.20). Catalysed by cysteine dioxygenase: 113679197.
  3-Sulfino-L-alanine => 3-Sulfinylpyruvate. 3-Sulfino-L-alanine + 2-Oxoglutarate <=> 3-Sulfinylpyruvate + L-Glutamate (R02619, EC 2.6.1.1). Catalysed by aspartate aminotransferase, cytoplasmic: 113669683; aspartate aminotransferase, mitochondrial: 113668032.
  Mercaptopyruvate => 3-Mercaptolactate. 3-Mercaptolactate + NAD+ <=> Mercaptopyruvate + NADH + H+ (R03104, EC 1.1.1.27). Catalysed by L-lactate dehydrogenase: 113686939.
  Mercaptopyruvate => Pyruvate. Mercaptopyruvate + Thioredoxin <=> Hydrogen sulfide + Pyruvate + Thioredoxin disulfide (R03105, EC 2.8.1.2). Catalysed by thiosulfate/3-mercaptopyruvate sulfurtransferase: 113665175, 113669486, 113680781.
  L-Cysteine <=> Mercaptopyruvate. L-Cysteine + 2-Oxoglutarate <=> Mercaptopyruvate + Glutamate (R00896, EC 2.6.1.1). Catalysed by aspartate aminotransferase, cytoplasmic: 113669683; aspartate aminotransferase, mitochondrial: 113668032.
  L-Cysteate <=> 3-Sulfopyruvate. L-Cysteate + 2-Oxoglutarate <=> 3-Sulfopyruvate + L-Glutamate (R02433, EC 2.6.1.1). Catalysed by aspartate aminotransferase, cytoplasmic: 113669683; aspartate aminotransferase, mitochondrial: 113668032.
  D-Cysteine => Pyruvate. D-Cysteine + H2O <=> Hydrogen sulfide + Ammonia + Pyruvate (R01874, EC 4.4.1.15). Catalysed by D-cysteine desulfhydrase: 113675002.
  L-Cystine => Thiocysteine. L-Cystine + H2O <=> Pyruvate + Ammonia + Thiocysteine (R02408, EC 4.4.1.1, 4.4.1.13). Catalysed by kynurenine---oxoglutarate transaminase / cysteine-S-conjugate beta-lyase / glutamine---phenylpyruvate transaminase: 113686698; cystathionine gamma-lyase: 113682601, 113682742.
  L-Serine => Dehydroalanine. L-Serine <=> Dehydroalanine + H2O (R00590, EC 4.3.1.17). Catalysed by L-serine/L-threonine ammonia-lyase: 113686114.
  O-Phospho-L-serine <=> 3-Phosphonooxypyruvate. O-Phospho-L-serine + 2-Oxoglutarate <=> 3-Phosphonooxypyruvate + L-Glutamate (R04173, EC 2.6.1.52). Catalysed by phosphoserine aminotransferase: 113668116.
  3-Phosphonooxypyruvate <=> 3-Phospho-D-glycerate. 3-Phospho-D-glycerate + NAD+ <=> 3-Phosphonooxypyruvate + NADH + H+ (R01513, EC 1.1.1.95). Catalysed by D-3-phosphoglycerate dehydrogenase / 2-oxoglutarate reductase: 113666994.
  O-Phospho-L-serine => L-Cysteine. O-Phospho-L-serine + Hydrogen sulfide <=> L-Cysteine + Orthophosphate (R07274, EC 2.5.1.47). Catalysed by cysteine synthase: 113683622.
  (2R)-3-Sulfolactate <=> 3-Sulfopyruvate. (2R)-3-Sulfolactate + NAD+ <=> 3-Sulfopyruvate + NADH + H+ (R07136, EC 1.1.1.37). Catalysed by malate dehydrogenase: 113667217; malate dehydrogenase: 113686005.

This pathway is Cysteine and methionine metabolism - Pocillopora damicornis (lace coral).
KEGG pathway pdam00270
Class: Metabolism > Amino acid metabolism

## Modules complete in this genome
  Methionine degradation (M00035)
  Cysteine biosynthesis, homocysteine + serine => cysteine (M00338)
